2-deoxy-D-ribose 1-phosphate degradation in Penicillium ucsense

Class: Carbohydrate degradation. Proteins placed by automatic annotation (unreviewed entries).

Sub-pathway: D-glyceraldehyde 3-phosphate and acetaldehyde from 2-deoxy-alpha-D-ribose 1-phosphate
Step 2 of 2: deoxyribose-phosphate aldolase (EC 4.1.2.4). Genes: PECM_007775 (A0A8J8WHA3)
  2-deoxy-D-ribose 5-phosphate = D-glyceraldehyde 3-phosphate + acetaldehyde [RHEA:12821]
